Organism: Homo sapiens
Evidence: text mining, prediction, high-throughput screens or automatic expansion of pathway diagrams; not curated as such by hand

Text-mined or predicted regulation:
FOS (Protein c-Fos) induces transcription of [this gene product] [ExTRI, PAZAR, DoRothEA confidence D; PMID 1915270]
HHEX (Hematopoietically-expressed homeobox protein HHEX) induces transcription of [this gene product] [ExTRI; PMID 22844093]
PDX1 (Pancreas/duodenum homeobox protein 1) induces transcription of [this gene product] [ExTRI; PMID 20339896]
SP3 (Transcription factor Sp3) induces transcription of [this gene product] [ExTRI; PMID 12176973]
TAL1 (T-cell acute lymphocytic leukemia protein 1) induces transcription of [this gene product] [ExTRI; PMID 8895560]
Transcription factors without a cited paper, each regulates transcription of [this gene product]: CEBPA, FOXA1, GATA2, GATA3, HNF4A, RUNX1, SPI1, STAT1, TFAP2C [PAZAR, DoRothEA confidence D]; CTCF [ARACNe-GTEx, PAZAR, DoRothEA confidence D]; NFIC [RegNetwork, TRED, DoRothEA confidence D]; TFAP4 [ReMap, DoRothEA confidence D]; YY1 [ENCODE-proximal]
Phosphorylation at Tyr125 by LYN [PhosphoNetworks]

Target: CSNK2A1
Identifier: P68400
Protein name: Casein kinase II subunit alpha